# Nucleotide excision repair - Emydura macquarii macquarii (eastern short-necked turtle)
KEGG pathway emq03420
Organism: Emydura macquarii macquarii (eastern short-necked turtle) (Eukaryotes > Animals > Reptiles > Testudines)
Projected from a reference pathway through KEGG orthologs, so not all of it need apply to this organism.
Only part of this genome's gene assignments is listed here.
Class: Genetic Information Processing > Replication and repair

Nucleotide excision repair (NER) is a mechanism to recognize and repair bulky DNA damage caused by compounds, environmental carcinogens, and exposure to UV-light. In humans hereditary defects in the NER pathway are linked to at least three diseases: xeroderma pigmentosum (XP), Cockayne syndrome (CS), and trichothiodystrophy (TTD). The repair of damaged DNA involves at least 30 polypeptides within two different sub-pathways of NER known as transcription-coupled repair (TCR-NER) and global genome repair (GGR-NER). TCR refers to the expedited repair of lesions located in the actively transcribed strand of genes by RNA polymerase II (RNAP II). In GGR-NER the first step of damage recognition involves XPC-hHR23B complex together with XPE complex (in prokaryotes, uvrAB complex). The following steps of GGR-NER and TCR-NER are similar.

## Genes
- CDK7 (137167164): cyclin-dependent kinase 7 [K02202; EC 2.7.11.22, 2.7.11.23]
- POLE (137154492): DNA polymerase epsilon subunit 1 [K02324; EC 2.7.7.7]
- POLE2 (137157473): DNA polymerase epsilon subunit 2 [K02325; EC 2.7.7.7]
- POLE3 (137161998): DNA polymerase epsilon subunit 3 [K02326; EC 2.7.7.7]
- POLD1 (137155741): DNA polymerase delta subunit 1 [K02327; EC 2.7.7.7]
- POLD2 (137151559): DNA polymerase delta subunit 2 [K02328]
- POLR2A (137157837): DNA-directed RNA polymerase II subunit RPB1 [K03006; EC 2.7.7.6]
- POLR2L (137148066): DNA-directed RNA polymerases I, II, and III subunit RPABC5 [K03007]
- 137155877: DNA-directed RNA polymerases I, II, and III subunit RPABC5 [K03007]
- POLR2J (137146523): DNA-directed RNA polymerase II subunit RPB11 [K03008]
- POLR2K (137145239): DNA-directed RNA polymerases I, II, and III subunit RPABC4 [K03009]
- POLR2E (137160567): DNA-directed RNA polymerases I, II, and III subunit RPABC1 [K03013]
- POLR2F (137160711): DNA-directed RNA polymerases I, II, and III subunit RPABC2 [K03014]
- POLR2H (137145592): DNA-directed RNA polymerases I, II, and III subunit RPABC3 [K03016]
- GTF2H1 (137148112): transcription initiation factor TFIIH subunit 1 [K03141]
- GTF2H2 (137166856): transcription initiation factor TFIIH subunit 2 [K03142]
- GTF2H4 (137141257): transcription initiation factor TFIIH subunit 4 [K03144]
- POLD3 (137143455): DNA polymerase delta subunit 3 [K03504]
- POLD4 (137142591): DNA polymerase delta subunit 4 [K03505]
- POLE4 (137162308): DNA polymerase epsilon subunit 4 [K03506; EC 2.7.7.7]
- RBX1 (137160754): E3 ubiquitin-protein ligase RBX1 [K03868; EC 2.3.2.32]
- PCNA (137151571): proliferating cell nuclear antigen [K04802]
- RPA1 (137164927): replication factor A1 [K07466]
- CUL4B (137153115): cullin 4 [K10609]
- CUL4A (137163439): cullin 4 [K10609]
- DDB1 (137148612): DNA damage-binding protein 1 [K10610]
- RPA3 (137162383): replication factor A3 [K10740]
- LIG1 (137158670): DNA ligase 1 [K10747; EC 6.5.1.1, 6.5.1.6, 6.5.1.7]
- RFC1 (137142040): replication factor C subunit 1 [K10754]
- RFC4 (137145700): replication factor C subunit 2/4 [K10755]
- RFC2 (137146556): replication factor C subunit 2/4 [K10755]
- RFC5 (137154462): replication factor C subunit 3/5 [K10756]
- RFC3 (137163001): replication factor C subunit 3/5 [K10756]
- XPC (137150396): xeroderma pigmentosum group C-complementing protein [K10838]
- RAD23B (137156442): UV excision repair protein RAD23 [K10839]
- RAD23A (137161312): UV excision repair protein RAD23 [K10839]
- ERCC6 (137147101): DNA excision repair protein ERCC-6 [K10841]
- GTF2H5 (137149005): TFIIH basal transcription factor complex TTD-A subunit [K10845]
- XPA (137156464): DNA-repair protein complementing XP-A cells [K10847]
- POLR2M (137158214): DNA-directed RNA polymerase II subunit GRINL1A [K21987]
- UVSSA (137166068): UV-stimulated scaffold protein A [K23720]
